Nucleotide metabolism > purines > extracellular ATP > adenosine proton symporter (ENT3)
Oryza sativa Japonica Group, MapMan bin assignment (MapMan store resource 541)

Identifier: 6.1.6.3
Parent bin: Nucleotide metabolism > purines > extracellular ATP

Genes assigned to this bin (3):
- LOC4343575 (equilibrative nucleotide transporter 3-like)
- LOC4343574 (equilibrative nucleotide transporter 3)
- LOC4343573 (equilibrative nucleotide transporter 3)
